One subsystem of EMBL GEMs Tetrasphaera japonica T1 X7, a genome-scale metabolic model of Tetrasphaera japonica T1 X7: 5 reactions and 3 genes.
The model file names no subsystems; reactions are grouped by the subsystem or pathway that their identifiers have in BiGG, VMH, KEGG or MetaCyc, so a group may be only a fragment of its pathway.

- H2O + 5-Oxo-4,5-dihydrofuran-2-acetate → H+ + 3-Oxoadipate in the cytosol. 3-oxoadipate enol-lactone hydrolase (EC 3.1.1.24), encoded by WP_048550864.1.
- Succinyl-CoA + 3-Oxoadipate → 3-Oxoadipyl-CoA + Succinate in the cytosol. 3-oxoadipate CoA-transferase (EC 2.8.3.6), no gene assigned.
- H+ + NADH + O2 + Vanillate → Formaldehyde + H2O + NAD+ + 3,4-Dihydroxybenzoate in the cytosol. Vanillateoxygen oxidoreductase  demethylating (EC 1.14.13.82), encoded by WP_048552247.1 and WP_083454523.1.
- O2 + 3,4-Dihydroxybenzoate → 2 H+ + Cis,cis-Butadiene-1,2,4-tricarboxylate in the cytosol. Protocatechuate 3 4 dioxygenase (EC 1.13.11.3), no gene assigned.
- H+ + Cis,cis-Butadiene-1,2,4-tricarboxylate → 4-Carboxymuconolactone in the cytosol. MUCCY kt (EC 5.5.1.2), no gene assigned.

Genes: WP_048550864.1, WP_048552247.1, WP_083454523.1

Subsystem: Aromatic Compounds Degradation, B Ketoadipate pathway